Organism: Pseudooceanicola sediminis. Proteins placed by automatic annotation (unreviewed entries).

Member: tRNA (guanine(46)-N(7))-methyltransferase (EC 2.1.1.33). Genes: trmB (DL237_14960, A0A399IXR7)
  guanosine(46) in tRNA + S-adenosyl-L-methionine = N(7)-methylguanosine(46) in tRNA + S-adenosyl-L-homocysteine [RHEA:42708]

Pathway: N(7)-methylguanine-tRNA biosynthesis (trna modification) in Pseudooceanicola sediminis.
